UDP-N-acetyl-alpha-D-glucosamine biosynthesis in Vibrio furnissii

Class: Nucleotide-sugar biosynthesis. Proteins placed by automatic annotation (unreviewed entries).

Sub-pathway: UDP-N-acetyl-alpha-D-glucosamine from N-acetyl-alpha-D-glucosamine 1-phosphate
Step 1 of 1: UDP-N-acetylglucosamine diphosphorylase (EC 2.7.7.23); glucosamine-1-phosphate N-acetyltransferase (EC 2.3.1.157). Genes: glmU (AMR76_17895, A0A0Q2XTC5)
  N-acetyl-alpha-D-glucosamine 1-phosphate + UTP + H(+) = UDP-N-acetyl-alpha-D-glucosamine + diphosphate [RHEA:13509]
  alpha-D-glucosamine 1-phosphate + acetyl-CoA = N-acetyl-alpha-D-glucosamine 1-phosphate + CoA + H(+) [RHEA:13725]
